A KEGG organism pathway
Organism: Francisella salimarina (Prokaryotes > Bacteria > other Gammaproteobacteria > Francisella)
Projected from a reference pathway through KEGG orthologs, so not all of it need apply to this organism.

Reactions:
- L-Asparagine => L-Aspartate. L-Asparagine + H2O <=> L-Aspartate + Ammonia (R00485, EC 3.5.1.1). Catalysed by L-asparaginase: ansA (KQR59_03630); L-asparaginase / beta-aspartyl-peptidase: KQR59_06160.
- 3-Cyano-L-alanine => gamma-Glutamyl-beta-cyanoalanine. 3-Cyano-L-alanine + L-Glutamate <=> gamma-Glutamyl-beta-cyanoalanine + H2O (R03970, EC 2.3.2.2). Catalysed by gamma-glutamyltranspeptidase / glutathione hydrolase: ggt (KQR59_05800).
- 3-Aminopropiononitrile => gamma-Glutamyl-beta-aminopropiononitrile. 3-Aminopropiononitrile + L-Glutamate <=> gamma-Glutamyl-beta-aminopropiononitrile + H2O (R03971, EC 2.3.2.2). Catalysed by gamma-glutamyltranspeptidase / glutathione hydrolase: ggt.
- Glycine <=> L-Serine. 5,10-Methylenetetrahydrofolate + Glycine + H2O <=> Tetrahydrofolate + L-Serine (R00945, EC 2.1.2.1). Catalysed by glycine hydroxymethyltransferase: KQR59_06475.

Name of this pathway: Cyanoamino acid metabolism - Francisella salimarina
KEGG pathway fsr00460
Class: Metabolism > Metabolism of other amino acids
